A KEGG organism pathway
Organism: Kosakonia cowanii (Prokaryotes > Bacteria > Enterobacteria > Kosakonia)
Derived from the reference map by orthology, which does not show that the pathway is active here.

## Genes
- BWI95_06175: 5-formyltetrahydrofolate cyclo-ligase [K01934; EC 6.3.3.2]
- folA (BWI95_02050): dihydrofolate reductase [K00287; EC 1.5.1.3]
- BWI95_00435: serine hydroxymethyltransferase [K00600; EC 2.1.2.1]
- BWI95_05670: thymidylate synthase [K00560; EC 2.1.1.45]
- BWI95_05445: homocysteine S-methyltransferase [K00547; EC 2.1.1.10]
- BWI95_04220: methionine synthase [K00548; EC 2.1.1.13]

This pathway is Folate transport and metabolism - Kosakonia cowanii.
KEGG pathway kco04981
Class: Organismal Systems > Digestive system
